Pathway: Sulfur metabolism - Xanthomonas sontii
KEGG pathway xso00920
Organism: Xanthomonas sontii (Prokaryotes > Bacteria > other Gammaproteobacteria > Xanthomonas)
The steps and any description are KEGG's general ones. This genome's genes are matched to them by orthology.
Only part of this genome's gene assignments is listed here.
Class: Metabolism > Energy metabolism

[Assimilatory sulfate reduction, sulfate => H2S (module M00176, complete in this genome)]
Step 1: Sulfate <=> Adenylyl sulfate. ATP + Sulfate <=> Diphosphate + Adenylyl sulfate (R00529, EC 2.7.7.4). Catalysed by bifunctional enzyme CysN/CysC: cysN (RAB70_08855); sulfate adenylyltransferase subunit 2: cysD (RAB70_08850).
Step 2: Adenylyl sulfate => 3'-Phosphoadenylyl sulfate. ATP + Adenylyl sulfate <=> ADP + 3'-Phosphoadenylyl sulfate (R00509, EC 2.7.1.25). Catalysed by bifunctional enzyme CysN/CysC: cysN.
Step 3: 3'-Phosphoadenylyl sulfate => Sulfite. Reaction R02021.
Step 4: Sulfite <=> Hydrogen sulfide. Hydrogen sulfide + 3 NADP+ + 3 H2O <=> Sulfite + 3 NADPH + 3 H+ (R00858, EC 1.8.1.2). Catalysed by sulfite reductase (NADPH) hemoprotein beta-component: cysI (RAB70_08840).

[Further reactions]
- 3-(Methylthio)propanoyl-CoA => 3-(Methylthio)acryloyl-CoA. 3-(Methylthio)propanoyl-CoA + Acceptor <=> 3-(Methylthio)acryloyl-CoA + Reduced acceptor (R11130, EC 1.3.99.41). Catalysed by 3-(methylsulfanyl)propanoyl-CoA dehydrogenase: RAB70_11700.
- 3'-Phosphoadenylyl sulfate => Adenylyl sulfate. 3'-Phosphoadenylyl sulfate + H2O <=> Adenylyl sulfate + Orthophosphate (R00508, EC 3.1.3.7). Catalysed by 3'(2'), 5'-bisphosphate nucleotidase: cysQ (RAB70_09845).

[Other genes on the map]
- RAB70_19795: sulfate ABC transporter substrate-binding protein [K23163]

[Modules complete in this genome]
- Assimilatory sulfate reduction, sulfate => H2S (M00176)
